# RrC2290_p3 targets (part 1 of 2)

Organism: Raphanus raphanistrum
Source: PlantRegMap
Method: promoter scan with the factor's binding motif, no further support

Genes with the motif in their promoter (2692):
RrC4082_p3, RrC9608_p2, RrC2256_p2, RrC4877_p1, RrC1035_p3, RrC8221_p1, RrC2990_p3, RrC377_p5, RrC406_p1, RrC3698_p2, RrC6438_p2, RrC72_p6, RrC2020_p1, RrC1762_p5, RrC5918_p1, RrC102_p4, RrC3348_p1, RrC3147_p3, RrC308_p3, RrC14432_p1, RrC392_p3, RrC1542_p1, RrC5725_p1, RrC2888_p1, RrC1237_p1,
RrC10065_p1, RrC4439_p2, RrC15263_p1, RrC11578_p1, RrC1767_p5, RrC6133_p2, RrC4905_p2, RrC2296_p1, RrC11528_p1, RrC25516_p1, RrC3806_p2, RrC1822_p2, RrC415_p2, RrC99_p5, RrC1108_p4, RrC3458_p1, RrC1018_p1, RrC2041_p7, RrC8713_p1, RrC16992_p2, RrC6734_p1, RrC20950_p2, RrC1601_p3, RrC4761_p2, RrC6_p10,
RrC10246_p2, RrC800_p7, RrC286_p3, RrC272_p1, RrC17048_p1, RrC4283_p1, RrC111_p3, RrC5128_p1, RrC6734_p2, RrC6525_p2, RrC59920_p1, RrC12661_p2, RrC881_p1, RrC1589_p4, RrC1998_p1, RrC418_p1, RrC4548_p3, RrC2738_p1, RrC5096_p1, RrC350_p9, RrC18990_p2, RrC5812_p1, RrC6215_p5, RrC436_p7, RrC3531_p2,
RrC611_p3, RrC5357_p3, RrC18160_p1, RrC4714_p2, RrC715_p1, RrC1754_p5, RrC2765_p3, RrC199_p6, RrC950_p4, RrC1819_p1, RrC21593_p1, RrC1393_p1, RrC3702_p3, RrC1336_p2, RrC46056_p1, RrC4195_p1, RrC11287_p1, RrC3095_p1, RrC1987_p5, RrC17308_p1, RrC609_p4, RrC2434_p2, RrC2911_p3, RrC16_p3, RrC17488_p1,
RrC1023_p2, RrC20249_p1, RrC2954_p1, RrC4347_p1, RrC13153_p1, RrC128_p3, RrC844_p1, RrC87_p16, RrC11070_p1, RrC653_p5, RrC16882_p1, RrC3383_p1, RrC6325_p2, RrC4966_p1, RrC463_p3, RrC6670_p3, RrC8564_p3, RrC825_p4, RrC18899_p1, RrC611_p4, RrC1660_p5, RrC723_p2, RrC2287_p4, RrC36_p1, RrC486_p1,
RrC13027_p1, RrC8346_p1, RrC1444_p2, RrC4761_p1, RrC928_p4, RrC9164_p2, RrC18744_p1, RrC192_p10, RrC5488_p2, RrC4637_p1, RrC791_p1, RrC9428_p1, RrC6984_p3, RrC4972_p1, RrC22_p2, RrC1647_p2, RrC27932_p1, RrC17125_p1, RrC5061_p2, RrC18858_p1, RrC9383_p1, RrC13667_p1, RrC4829_p1, RrC31903_p1, RrC6967_p2,
RrC5424_p3, RrC1042_p2, RrC6798_p3, RrC7977_p3, RrC4648_p2, RrC17325_p1, RrC588_p3, RrC5239_p2, RrC1139_p1, RrC30148_p1, RrC24825_p1, RrC9_p5, RrC3956_p3, RrC1136_p8, RrC9382_p2, RrC2626_p5, RrC7163_p1, RrC21301_p2, RrC6215_p3, RrC16864_p2, RrC7018_p1, RrC15665_p1, RrC689_p6, RrC12676_p1, RrC5167_p1,
RrC1054_p1, RrC7672_p2, RrC239_p1, RrC4050_p2, RrC3800_p1, RrC17138_p1, RrC20_p6, RrC1454_p7, RrC456_p8, RrC734_p1, RrC2823_p1, RrC6759_p3, RrC995_p7, RrC854_p3, RrC1244_p7, RrC2604_p3, RrC205_p10, RrC16782_p1, RrC6369_p2, RrC3273_p3, RrC16243_p1, RrC2101_p2, RrC2184_p3, RrC1146_p2, RrC2289_p1,
RrC16396_p1, RrC5795_p2, RrC1558_p4, RrC4239_p4, RrC7385_p3, RrC11422_p1, RrC6014_p2, RrC7197_p2, RrC24090_p1, RrC1116_p2, RrC11821_p2, RrC2415_p1, RrC3623_p1, RrC488_p3, RrC129_p8, RrC1620_p2, RrC1751_p1, RrC7731_p2, RrC13_p5, RrC4483_p1, RrC4600_p1, RrC598_p5, RrC2361_p4, RrC198_p7, RrC1019_p4,
RrC2920_p2, RrC5107_p3, RrC5063_p1, RrC2532_p3, RrC859_p3, RrC15640_p1, RrC3999_p1, RrC6811_p3, RrC4979_p3, RrC3391_p4, RrC31051_p1, RrC12419_p2, RrC225_p8, RrC16148_p1, RrC14436_p1, RrC20112_p2, RrC3094_p5, RrC4987_p1, RrC5117_p3, RrC1118_p3, RrC1078_p5, RrC16381_p1, RrC2991_p2, RrC6121_p2, RrC22155_p1,
RrC1956_p6, RrC2673_p2, RrC9472_p1, RrC6418_p1, RrC14056_p1, RrC4028_p2, RrC22120_p1, RrC5155_p2, RrC17934_p1, RrC1298_p1, RrC24993_p1, RrC33_p5, RrC2954_p3, RrC1104_p2, RrC2003_p5, RrC17912_p1, RrC25279_p1, RrC385_p3, RrC1310_p4, RrC29108_p1, RrC4981_p2, RrC286_p10, RrC2435_p1, RrC41_p9, RrC292_p5,
RrC4253_p4, RrC16733_p1, RrC57167_p1, RrC17860_p1, RrC717_p2, RrC1959_p2, RrC624_p4, RrC2019_p3, RrC14511_p2, RrC1382_p4, RrC7611_p1, RrC4166_p3, RrC8128_p3, RrC1005_p1, RrC732_p2, RrC9752_p2, RrC2492_p1, RrC2567_p3, RrC7380_p2, RrC4846_p1, RrC232_p2, RrC3958_p1, RrC137_p1, RrC10874_p1, RrC1435_p4,
RrC10658_p3, RrC1930_p5, RrC10817_p1, RrC1716_p3, RrC7464_p2, RrC10342_p1, RrC17138_p2, RrC25741_p1, RrC1047_p1, RrC4029_p6, RrC6378_p3, RrC1544_p3, RrC57568_p1, RrC1804_p4, RrC10049_p2, RrC13018_p1, RrC53055_p1, RrC5542_p1, RrC1562_p3, RrC8801_p1, RrC2292_p5, RrC6829_p3, RrC36986_p1, RrC84_p13, RrC29861_p1,
RrC41_p7, RrC20661_p3, RrC11835_p1, RrC7162_p1, RrC1072_p5, RrC27749_p1, RrC17677_p1, RrC4643_p2, RrC272_p8, RrC5128_p2, RrC11292_p3, RrC153_p2, RrC5285_p3, RrC5723_p2, RrC8643_p1, RrC1823_p2, RrC2250_p3, RrC6197_p1, RrC3072_p3, RrC1296_p1, RrC3616_p1, RrC7188_p1, RrC3027_p2, RrC60_p4, RrC8666_p1,
RrC2011_p5, RrC6091_p2, RrC14120_p1, RrC12542_p1, RrC6497_p1, RrC6508_p4, RrC609_p3, RrC6778_p3, RrC8074_p1, RrC247_p8, RrC4247_p4, RrC1239_p1, RrC4742_p3, RrC15937_p2, RrC8244_p1, RrC2620_p1, RrC26936_p1, RrC3284_p4, RrC220_p1, RrC7856_p2, RrC3525_p2, RrC21557_p1, RrC8780_p1, RrC14897_p2, RrC506_p7,
RrC4391_p1, RrC12217_p1, RrC4667_p4, RrC12710_p1, RrC6770_p2, RrC711_p1, RrC5122_p1, RrC2420_p1, RrC689_p3, RrC7102_p1, RrC5_p13, RrC31049_p1, RrC16_p16, RrC3505_p2, RrC4242_p4, RrC5690_p1, RrC2021_p4, RrC1120_p3, RrC3923_p4, RrC1338_p2, RrC17_p5, RrC6027_p3, RrC2918_p2, RrC2104_p4, RrC1152_p2,
RrC781_p4, RrC10828_p1, RrC2717_p1, RrC4271_p3, RrC3422_p3, RrC2269_p5, RrC2950_p5, RrC4286_p2, RrC3657_p3, RrC1189_p1, RrC22069_p1, RrC6670_p2, RrC1086_p2, RrC183_p4, RrC2545_p3, RrC11492_p1, RrC6601_p1, RrC1177_p1, RrC3065_p2, RrC7713_p1, RrC15691_p1, RrC3441_p2, RrC33177_p1, RrC564_p3, RrC35855_p1,
RrC425_p9, RrC2596_p1, RrC2104_p3, RrC17_p9, RrC20649_p1, RrC17361_p1, RrC2759_p2, RrC5008_p1, RrC981_p2, RrC24212_p1, RrC4649_p4, RrC4013_p1, RrC13692_p2, RrC27438_p2, RrC17649_p1, RrC31_p3, RrC32_p4, RrC7257_p1, RrC4402_p3, RrC1452_p1, RrC7023_p1, RrC738_p4, RrC22251_p1, RrC9075_p2, RrC3162_p2,
RrC13777_p2, RrC8749_p1, RrC50615_p1, RrC2697_p4, RrC3679_p2, RrC6409_p2, RrC517_p2, RrC2736_p2, RrC11681_p1, RrC9205_p3, RrC5574_p2, RrC2406_p2, RrC33406_p1, RrC2458_p4, RrC31427_p1, RrC662_p5, RrC345_p8, RrC41481_p1, RrC148_p4, RrC21195_p1, RrC915_p2, RrC5988_p3, RrC21450_p1, RrC40156_p1, RrC8596_p2,
RrC2832_p4, RrC343_p4, RrC2758_p1, RrC5918_p2, RrC3862_p3, RrC5814_p1, RrC3211_p4, RrC1375_p3, RrC2167_p1, RrC2603_p3, RrC7847_p1, RrC1670_p3, RrC364_p3, RrC1485_p2, RrC187_p2, RrC3106_p1, RrC1220_p5, RrC2832_p3, RrC1895_p1, RrC6306_p1, RrC17369_p1, RrC1360_p5, RrC684_p4, RrC681_p3, RrC10274_p1,
RrC16749_p1, RrC31975_p1, RrC4694_p2, RrC2873_p4, RrC2930_p1, RrC308_p4, RrC2577_p4, RrC2842_p1, RrC875_p4, RrC3213_p6, RrC888_p6, RrC1642_p4, RrC3775_p4, RrC28194_p1, RrC4550_p2, RrC2149_p1, RrC3689_p1, RrC6136_p1, RrC484_p9, RrC2450_p2, RrC15_p16, RrC9576_p1, RrC10753_p1, RrC132_p1, RrC20688_p1,
RrC5347_p1, RrC16300_p1, RrC16487_p2, RrC5327_p3, RrC4418_p5, RrC5792_p1, RrC10891_p1, RrC7_p10, RrC5153_p2, RrC3508_p2, RrC3831_p3, RrC5936_p2, RrC2908_p3, RrC70_p4, RrC2280_p1, RrC18408_p1, RrC20780_p1, RrC20802_p1, RrC10017_p3, RrC1516_p5, RrC9846_p2, RrC976_p7, RrC4097_p1, RrC32148_p1, RrC11827_p4,
RrC2851_p2, RrC903_p4, RrC904_p7, RrC460_p3, RrC1007_p1, RrC325_p4, RrC1093_p2, RrC8287_p2, RrC9310_p2, RrC1439_p1, RrC31307_p1, RrC21704_p1, RrC2385_p1, RrC5425_p1, RrC4917_p3, RrC28604_p1, RrC1919_p4, RrC4911_p2, RrC28746_p1, RrC7544_p2, RrC11221_p1, RrC7364_p1, RrC1800_p3, RrC1754_p2, RrC6770_p1,
RrC22380_p1, RrC2_p12, RrC19684_p1, RrC10296_p1, RrC2964_p1, RrC411_p4, RrC27839_p1, RrC10109_p1, RrC10089_p1, RrC4068_p2, RrC12532_p2, RrC139_p12, RrC4763_p2, RrC17_p14, RrC4_p8, RrC26897_p1, RrC913_p4, RrC6612_p5, RrC127_p7, RrC2092_p1, RrC14243_p1, RrC6527_p2, RrC7281_p2, RrC9957_p2, RrC33021_p1,
RrC2070_p1, RrC1279_p6, RrC6007_p3, RrC2364_p2, RrC1167_p1, RrC6461_p3, RrC34_p7, RrC2061_p3, RrC340_p1, RrC8229_p3, RrC2767_p1, RrC1836_p3, RrC17470_p1, RrC581_p1, RrC4563_p2, RrC8663_p1, RrC189_p1, RrC2108_p3, RrC1020_p2, RrC8062_p1, RrC6067_p1, RrC1332_p3, RrC7114_p2, RrC9850_p1, RrC105_p8,
RrC1093_p5, RrC30397_p1, RrC3183_p2, RrC8991_p1, RrC1455_p3, RrC203_p6, RrC1811_p6, RrC8863_p1, RrC467_p2, RrC13484_p1, RrC14626_p1, RrC11550_p2, RrC2537_p1, RrC6362_p1, RrC1575_p5, RrC21704_p2, RrC20441_p2, RrC19291_p1, RrC35638_p1, RrC8396_p2, RrC7804_p2, RrC5326_p1, RrC3088_p2, RrC6572_p1, RrC2694_p1,
RrC1292_p2, RrC1337_p1, RrC7180_p2, RrC1279_p5, RrC2060_p3, RrC1534_p2, RrC22990_p2, RrC21254_p1, RrC14976_p1, RrC7922_p4, RrC15563_p1, RrC5812_p2, RrC10647_p2, RrC12452_p1, RrC1950_p3, RrC21045_p1, RrC6542_p3, RrC301_p7, RrC4462_p3, RrC628_p5, RrC10136_p1, RrC3656_p2, RrC3052_p2, RrC3511_p2, RrC14457_p1,
RrC201_p5, RrC11485_p2, RrC909_p3, RrC60343_p1, RrC3986_p1, RrC11708_p2, RrC1762_p4, RrC610_p3, RrC11019_p2, RrC6646_p1, RrC3234_p2, RrC632_p1, RrC1490_p6, RrC3485_p2, RrC7706_p1, RrC7351_p1, RrC640_p4, RrC2676_p1, RrC1218_p1, RrC131_p1, RrC6557_p2, RrC2894_p2, RrC11590_p2, RrC1459_p3, RrC2364_p3,
RrC29514_p1, RrC1950_p2, RrC935_p6, RrC5884_p2, RrC156_p3, RrC25_p9, RrC3356_p3, RrC3845_p1, RrC21842_p1, RrC4640_p2, RrC3067_p2, RrC3991_p2, RrC1739_p5, RrC3852_p2, RrC879_p4, RrC8311_p1, RrC624_p8, RrC4175_p2, RrC12168_p2, RrC8381_p1, RrC7197_p1, RrC55_p11, RrC2346_p3, RrC23764_p1, RrC4913_p1,
RrC23035_p1, RrC313_p3, RrC2153_p1, RrC2_p20, RrC10494_p1, RrC4983_p2, RrC4093_p2, RrC7491_p2, RrC10316_p1, RrC1433_p1, RrC718_p3, RrC4159_p1, RrC170_p10, RrC4001_p1, RrC2532_p2, RrC454_p4, RrC8749_p2, RrC140_p5, RrC8120_p1, RrC5561_p4, RrC2596_p2, RrC18414_p1, RrC2713_p6, RrC2598_p2, RrC1358_p2,
RrC1307_p2, RrC4943_p2, RrC799_p5, RrC4664_p1, RrC75_p4, RrC336_p7, RrC1417_p4, RrC4320_p3, RrC411_p3, RrC30772_p1, RrC5_p4, RrC1572_p5, RrC6475_p3, RrC815_p2, RrC254_p3, RrC752_p5, RrC14574_p1, RrC2793_p1, RrC8792_p1, RrC1060_p3, RrC6525_p1, RrC5761_p1, RrC2099_p5, RrC4468_p3, RrC30762_p1,
RrC18517_p1, RrC7004_p1, RrC55_p10, RrC21718_p1, RrC36412_p1, RrC5510_p2, RrC3713_p1, RrC2403_p1, RrC4663_p5, RrC25926_p1, RrC3101_p5, RrC1293_p4, RrC1951_p1, RrC691_p3, RrC519_p7, RrC600_p6, RrC2798_p1, RrC18977_p1, RrC13179_p2, RrC4357_p3, RrC334_p5, RrC15797_p2, RrC2982_p3, RrC5120_p2, RrC18119_p2,
RrC6024_p1, RrC5492_p1, RrC4693_p2, RrC11812_p1, RrC3739_p3, RrC1489_p1, RrC20661_p1, RrC57363_p1, RrC1717_p4, RrC10780_p1, RrC7465_p1, RrC544_p7, RrC1904_p5, RrC1430_p1, RrC2212_p1, RrC1519_p4, RrC7421_p3, RrC10596_p2, RrC15871_p1, RrC759_p1, RrC19928_p1, RrC4798_p1, RrC6916_p1, RrC27328_p1, RrC999_p6,
RrC1824_p2, RrC30411_p1, RrC26162_p1, RrC4762_p1, RrC27316_p1, RrC17569_p1, RrC3321_p2, RrC16299_p1, RrC1467_p5, RrC4577_p1, RrC169_p9, RrC4740_p4, RrC17500_p1, RrC1412_p3, RrC47_p9, RrC689_p1, RrC21384_p1, RrC17157_p1, RrC17670_p1, RrC13848_p1, RrC5189_p3, RrC14571_p1, RrC25994_p2, RrC16464_p2, RrC18690_p2,
RrC41997_p1, RrC2121_p2, RrC16071_p2, RrC736_p6, RrC28466_p1, RrC5358_p1, RrC3673_p2, RrC213_p9, RrC7796_p2, RrC22642_p1, RrC25356_p1, RrC1142_p4, RrC1087_p5, RrC9379_p1, RrC3169_p4, RrC269_p3, RrC1961_p4, RrC3259_p2, RrC592_p2, RrC20502_p1, RrC1885_p2, RrC1307_p1, RrC3559_p1, RrC7996_p1, RrC4563_p1,
RrC1249_p2, RrC737_p7, RrC3173_p2, RrC215_p2, RrC7704_p2, RrC1217_p5, RrC4505_p2, RrC2015_p1, RrC8029_p3, RrC29074_p1, RrC5067_p2, RrC5151_p2, RrC5859_p4, RrC11119_p1, RrC11017_p1, RrC4875_p2, RrC22067_p1, RrC7956_p2, RrC957_p2, RrC4545_p2, RrC79_p1, RrC2971_p4, RrC4517_p1, RrC2049_p8, RrC125_p1,
RrC3611_p1, RrC404_p3, RrC17_p3, RrC6417_p1, RrC27691_p1, RrC5757_p1, RrC1098_p4, RrC12812_p1, RrC32368_p1, RrC29053_p1, RrC38_p14, RrC583_p7, RrC26366_p1, RrC7683_p2, RrC5405_p2, RrC4488_p1, RrC10059_p3, RrC210_p12, RrC13076_p2, RrC669_p2, RrC1280_p3, RrC825_p5, RrC5946_p3, RrC191_p1, RrC9438_p4,
RrC99_p6, RrC7259_p2, RrC43745_p1, RrC659_p4, RrC202_p6, RrC43363_p1, RrC1273_p5, RrC13651_p1, RrC204_p4, RrC2259_p5, RrC9431_p1, RrC23790_p1, RrC20449_p2, RrC14523_p1, RrC6288_p1, RrC12932_p2, RrC2339_p4, RrC144_p1, RrC3679_p3, RrC10240_p1, RrC12771_p1, RrC350_p8, RrC570_p2, RrC389_p1, RrC1476_p4,
RrC11844_p2, RrC5442_p3, RrC1366_p5, RrC26483_p1, RrC566_p4, RrC3785_p3, RrC1544_p7, RrC9850_p2, RrC8283_p3, RrC18429_p1, RrC2503_p1, RrC19093_p1, RrC5034_p2, RrC22249_p1, RrC1063_p1, RrC6604_p3, RrC3635_p3, RrC9448_p1, RrC23751_p1, RrC21574_p1, RrC5177_p3, RrC47488_p1, RrC5958_p1, RrC10235_p1, RrC93_p7,
RrC281_p6, RrC21587_p1, RrC4964_p3, RrC7633_p2, RrC3195_p1, RrC5826_p3, RrC1508_p6, RrC2909_p5, RrC9227_p1, RrC2363_p2, RrC4550_p1, RrC1416_p3, RrC348_p5, RrC2001_p2, RrC6745_p1, RrC1473_p4, RrC784_p3, RrC9316_p2, RrC1922_p2, RrC301_p6, RrC86_p7, RrC10872_p1, RrC3543_p2, RrC2539_p1, RrC395_p1,
RrC12317_p1, RrC495_p4, RrC72_p14, RrC14748_p1, RrC294_p2, RrC6606_p2, RrC65_p8, RrC9234_p1, RrC9311_p1, RrC2425_p1, RrC16140_p1, RrC3467_p1, RrC5063_p2, RrC6699_p1, RrC8334_p1, RrC9295_p2, RrC10808_p1, RrC2078_p3, RrC4730_p2, RrC972_p2, RrC4013_p2, RrC2299_p1, RrC7057_p2, RrC9212_p2, RrC30282_p1,
RrC1952_p2, RrC8527_p1, RrC10193_p1, RrC18690_p1, RrC27466_p1, RrC4497_p2, RrC1084_p4, RrC2355_p2, RrC9710_p2, RrC7546_p2, RrC1897_p6, RrC537_p3, RrC12920_p2, RrC1583_p3, RrC186_p5, RrC3887_p1, RrC3148_p1, RrC2125_p5, RrC1516_p6, RrC5125_p2, RrC14_p13, RrC11419_p2, RrC3738_p2, RrC3386_p3, RrC6271_p1,
RrC8898_p1, RrC17085_p1, RrC4090_p2, RrC1159_p3, RrC464_p6, RrC1097_p4, RrC8484_p1, RrC15621_p2, RrC2608_p2, RrC1642_p2, RrC11997_p1, RrC28362_p1, RrC5072_p1, RrC418_p2, RrC659_p5, RrC17516_p1, RrC15_p5, RrC3054_p2, RrC315_p4, RrC7687_p4, RrC14221_p1, RrC8527_p2, RrC2206_p1, RrC7748_p1, RrC14893_p1,
RrC6932_p2, RrC174_p9, RrC372_p8, RrC19991_p1, RrC18420_p1, RrC3962_p2, RrC1826_p2, RrC840_p7, RrC14987_p2, RrC7827_p2, RrC317_p5, RrC5299_p2, RrC7455_p1, RrC39_p3, RrC377_p4, RrC18581_p1, RrC999_p2, RrC3495_p1, RrC4842_p2, RrC29508_p1, RrC3600_p4, RrC11181_p3, RrC13791_p1, RrC12102_p1, RrC6880_p1,
RrC2776_p1, RrC985_p2, RrC10087_p1, RrC6_p2, RrC595_p7, RrC177_p5, RrC574_p6, RrC1288_p2, RrC2546_p4, RrC270_p1, RrC572_p5, RrC7654_p1, RrC5471_p1, RrC32988_p1, RrC1282_p6, RrC2583_p1, RrC3530_p1, RrC1898_p5, RrC23388_p1, RrC560_p1, RrC84_p7, RrC1666_p2, RrC1503_p3, RrC431_p6, RrC13052_p1,
RrC11530_p2, RrC1543_p4, RrC6094_p3, RrC11798_p2, RrC7542_p1, RrC873_p6, RrC1053_p5, RrC13522_p1, RrC213_p2, RrC5454_p1, RrC2920_p1, RrC4356_p2, RrC3933_p5, RrC789_p1, RrC35724_p1, RrC4584_p1, RrC56182_p1, RrC2803_p1, RrC1246_p6, RrC8038_p2, RrC40581_p1, RrC14744_p1, RrC1739_p3, RrC2944_p3, RrC192_p5,
RrC11588_p1, RrC259_p1, RrC13_p6, RrC5324_p2, RrC208_p9, RrC18112_p1, RrC979_p2, RrC2303_p6, RrC999_p4, RrC62_p9, RrC10485_p1, RrC16614_p1, RrC11895_p1, RrC26765_p1, RrC206_p4, RrC22920_p1, RrC3512_p2, RrC14863_p1, RrC4593_p1, RrC16939_p2, RrC8249_p4, RrC3431_p2, RrC1755_p5, RrC6840_p1, RrC10612_p1,
RrC2376_p2, RrC3997_p3, RrC413_p11, RrC12199_p2, RrC1746_p3, RrC96_p9, RrC28020_p2, RrC99_p1, RrC10110_p1, RrC12822_p1, RrC5347_p2, RrC965_p4, RrC11311_p1, RrC3700_p2, RrC24_p3, RrC60858_p1, RrC2512_p1, RrC3055_p2, RrC2914_p3, RrC906_p1, RrC9089_p1, RrC3674_p1, RrC21154_p1, RrC1731_p4, RrC2873_p3,
RrC2553_p3, RrC9266_p1, RrC4024_p1, RrC7450_p1, RrC6974_p1, RrC198_p5, RrC165_p2, RrC50879_p1, RrC297_p1, RrC24357_p1, RrC18255_p2, RrC19227_p1, RrC20528_p1, RrC5216_p1, RrC13207_p3, RrC645_p7, RrC2748_p2, RrC1098_p3, RrC20634_p1, RrC4235_p1, RrC20224_p1, RrC8431_p2, RrC7838_p2, RrC14130_p1, RrC8349_p2,
RrC6157_p2, RrC903_p3, RrC6215_p2, RrC52_p7, RrC5132_p3, RrC5769_p1, RrC227_p3, RrC1887_p4, RrC10137_p2, RrC12555_p2, RrC2574_p1, RrC4588_p2, RrC1012_p3, RrC19034_p1, RrC13187_p1, RrC5990_p1, RrC249_p2, RrC13322_p1, RrC372_p6, RrC1661_p4, RrC1602_p1, RrC649_p2, RrC380_p10, RrC25815_p1, RrC8683_p1,
RrC29599_p1, RrC1074_p1, RrC918_p4, RrC266_p3, RrC8554_p2, RrC15257_p2, RrC3775_p3, RrC6808_p3, RrC25810_p1, RrC19260_p2, RrC25194_p1, RrC876_p5, RrC5634_p3, RrC3196_p1, RrC12595_p1, RrC11185_p1, RrC18425_p2, RrC8070_p1, RrC29922_p1, RrC12745_p1, RrC11037_p1, RrC594_p1, RrC5245_p1, RrC448_p2, RrC991_p4,
RrC9648_p1, RrC519_p6, RrC5282_p3, RrC10427_p3, RrC9552_p1, RrC2902_p3, RrC9507_p2, RrC7871_p1, RrC444_p3, RrC987_p2, RrC7836_p2, RrC4370_p1, RrC8657_p1, RrC12555_p1, RrC3402_p5, RrC2651_p1, RrC1719_p2, RrC1758_p3, RrC14168_p1, RrC4981_p3, RrC5795_p3, RrC9826_p2, RrC29633_p1, RrC27733_p1, RrC9094_p1,
RrC10824_p1, RrC756_p1, RrC5442_p2, RrC2536_p3, RrC206_p9, RrC6933_p2, RrC836_p7, RrC2481_p3, RrC701_p3, RrC646_p3, RrC6654_p1, RrC24330_p1, RrC2702_p4, RrC43245_p1, RrC232_p1, RrC4984_p1, RrC1272_p5, RrC2445_p2, RrC432_p5, RrC151_p7, RrC10993_p1, RrC375_p4, RrC6928_p2, RrC6184_p3, RrC4200_p4,
RrC1897_p3, RrC881_p5, RrC5674_p3, RrC698_p6, RrC23600_p1, RrC12691_p1, RrC8259_p1, RrC6102_p4, RrC43_p5, RrC1957_p1, RrC8929_p1, RrC18998_p1, RrC5107_p1, RrC724_p5, RrC1193_p2, RrC3421_p2, RrC10026_p1, RrC25336_p1, RrC25984_p1, RrC4155_p2, RrC7478_p1, RrC8204_p1, RrC22302_p1, RrC8524_p1, RrC3497_p1
